Cobalamin transport and metabolism - Aeromicrobium sp. A1-2
KEGG pathway aeb04980
Organism: Aeromicrobium sp. A1-2 (Prokaryotes > Bacteria > Actinomycetota > Aeromicrobium)
Projected from a reference pathway through KEGG orthologs, so not all of it need apply to this organism.
Class: Organismal Systems > Digestive system

[Interactions and regulation (reference wiring, genes placed by orthology)]
* C6I20_10400 [MMAB] activates Cob(II)alamin by binding.
* Cobamide coenzyme activates C6I20_12590 [MUT]/C6I20_12595 [MUT].
* Cobamide coenzyme binds C6I20_10325 [MMAA]/C6I20_12585 [MMAA].
* C6I20_10325 [MMAA]/C6I20_12585 [MMAA] binds C6I20_12590 [MUT]/C6I20_12595 [MUT].

[Genes]
* C6I20_10400: ATP:cob(I)alamin adenosyltransferase [K00798; EC 2.5.1.17]
* C6I20_10325: methylmalonyl Co-A mutase-associated GTPase MeaB [K07588; EC 3.6.5.-]
* C6I20_12585: methylmalonyl Co-A mutase-associated GTPase MeaB [K07588; EC 3.6.5.-]
* C6I20_12590: methylmalonyl-CoA mutase [K01847; EC 5.4.99.2]
* C6I20_12595: methylmalonyl-CoA mutase [K01847; EC 5.4.99.2]
* C6I20_06875: methionine synthase [K00548; EC 2.1.1.13]
